Organism: Gloeomargarita lithophora Alchichica-D10. Proteins placed by automatic annotation (unreviewed entries).

Sub-pathway: S-adenosyl-L-methionine from L-methionine
Step 1 of 1: methionine adenosyltransferase (EC 2.5.1.6). Genes: metK (GlitD10_2381, A0A1J0AFN4)
  L-methionine + ATP + H2O = S-adenosyl-L-methionine + phosphate + diphosphate [RHEA:21080]

Pathway: S-adenosyl-L-methionine biosynthesis (amino-acid biosynthesis) in Gloeomargarita lithophora Alchichica-D10.
